Organism: Mus musculus (translated from human by orthology)
Modification: phosphorylation
Evidence: text mining, prediction, high-throughput screens or automatic expansion of pathway diagrams; not curated as such by hand; the effect may be indirect

Proteins and sites reported downstream:
- Cdk5: Tyr15 [REACH; PMID 33396266]
- Ephb1: Tyr928 [Li2012]
- Ephb2: Tyr596 [Li2012]
- Ephb3: Tyr609 [Li2012]
- Src: Tyr418 [REACH, Sparser; PMID 14499344]; Tyr424 [REACH, Sparser; PMID 14499344]

Upstream protein: Epha1
Protein name: Ephrin type-A receptor 1